# Protein modification > phosphorylation > TKL protein kinase superfamily > protein kinase (LRR-I)

Organism: Solanum lycopersicum
Source: MapMan bin assignment (MapMan store resource 539)

Genes assigned to this bin (6):
LOC101244097, LOC101249695, LOC101255331, LOC101255396, LOC101258688, SYMRK

Identifier: 18.4.1.1
Parent bin: Protein modification > phosphorylation > TKL protein kinase superfamily
